Pathway: Ubiquinone and other terpenoid-quinone biosynthesis - Yersinia alsatica
KEGG pathway yas00130
Organism: Yersinia alsatica (Prokaryotes > Bacteria > Enterobacteria > Yersinia)
The steps and any description are KEGG's general ones. This genome's genes are matched to them by orthology.
Class: Metabolism > Metabolism of cofactors and vitamins

Ubiquinone (UQ), also called coenzyme Q, and plastoquinone (PQ) are electron carriers in oxidative phosphorylation and photosynthesis, respectively. The quinoid nucleus of ubiquinone is derived from the shikimate pathway; 4-hydroxybenzoate is directly formed from chorismate in bacteria, while it can be formed from either chorismate or tyrosine in yeast. The following biosynthesis of terpenoid moiety involves reactions of prenylation, decarboxylation, and three hydroxylations alternating with three methylations. The order of these reactions are somewhat different between bacteria and yeast. Phylloquinone (vitamin K1), menaquinone (vitamin K2), and tocopherol (vitamin E) are fat-soluble vitamins. Phylloquinone is a compound present in all photosynthetic plants serving as a cofactor for photosystem I-mediated electron transport. Menaquinone is an obligatory component of the electron-transfer pathway in bacteria.

Menaquinone biosynthesis, chorismate (+ polyprenyl-PP) => menaquinol (module M00116, complete in this genome):
(1) Chorismate <=> Isochorismate (R01717, EC 5.4.4.2). Catalysed by isochorismate synthase: N0H69_06390; menaquinone-specific isochorismate synthase: menF (N0H69_10370).
(2) Isochorismate => 2-Succinyl-5-enolpyruvyl-6-hydroxy-3-cyclohexene-1-carboxylate. Isochorismate + 2-Oxoglutarate <=> 2-Succinyl-5-enolpyruvyl-6-hydroxy-3-cyclohexene-1-carboxylate + CO2 (R08165, EC 2.2.1.9). Catalysed by 2-succinyl-5-enolpyruvyl-6-hydroxy-3-cyclohexene-1-carboxylate synthase: menD (N0H69_10375).
(3) 2-Succinyl-5-enolpyruvyl-6-hydroxy-3-cyclohexene-1-carboxylate => (1R,6R)-6-Hydroxy-2-succinylcyclohexa-2,4-diene-1-carboxylate. 2-Succinyl-5-enolpyruvyl-6-hydroxy-3-cyclohexene-1-carboxylate <=> (1R,6R)-6-Hydroxy-2-succinylcyclohexa-2,4-diene-1-carboxylate + Pyruvate (R08166, EC 4.2.99.20). Catalysed by 2-succinyl-6-hydroxy-2,4-cyclohexadiene-1-carboxylate synthase: menH (N0H69_10380).
(4) (1R,6R)-6-Hydroxy-2-succinylcyclohexa-2,4-diene-1-carboxylate => 2-Succinylbenzoate. 2-Succinylbenzoate + H2O <=> (1R,6R)-6-Hydroxy-2-succinylcyclohexa-2,4-diene-1-carboxylate (R04031, EC 4.2.1.113). Catalysed by o-succinylbenzoate synthase: menC (N0H69_10390).
(5) 2-Succinylbenzoate => 2-Succinylbenzoyl-CoA. ATP + 2-Succinylbenzoate + CoA <=> AMP + Diphosphate + 2-Succinylbenzoyl-CoA (R04030, EC 6.2.1.26). Catalysed by o-succinylbenzoate---CoA ligase: menE (N0H69_10395).
(6) 2-Succinylbenzoyl-CoA <=> 1,4-Dihydroxy-2-naphthoyl-CoA. 2-Succinylbenzoyl-CoA <=> 1,4-Dihydroxy-2-naphthoyl-CoA + H2O (R07263, EC 4.1.3.36). Catalysed by naphthoate synthase: menB (N0H69_10385).
(7) 1,4-Dihydroxy-2-naphthoyl-CoA => 1,4-Dihydroxy-2-naphthoate. 1,4-Dihydroxy-2-naphthoyl-CoA + H2O <=> 1,4-Dihydroxy-2-naphthoate + CoA (R07262, EC 3.1.2.28). Catalysed by 1,4-dihydroxy-2-naphthoyl-CoA hydrolase: N0H69_13415.
(8) 1,4-Dihydroxy-2-naphthoate + all-trans-Polyprenyl diphosphate => Demethylmenaquinol. all-trans-Polyprenyl diphosphate + 1,4-Dihydroxy-2-naphthoate <=> Demethylmenaquinol + Diphosphate + CO2 (R10757, EC 2.5.1.74). Catalysed by 1,4-dihydroxy-2-naphthoate polyprenyltransferase: N0H69_21415.
(9) Demethylmenaquinol => Menaquinol. Demethylmenaquinol + S-Adenosyl-L-methionine <=> Menaquinol + S-Adenosyl-L-homocysteine (R09736, EC 2.1.1.163). Catalysed by demethylmenaquinone methyltransferase / 2-methoxy-6-polyprenyl-1,4-benzoquinol methylase: ubiE (N0H69_20630).

Ubiquinone biosynthesis, prokaryotes, chorismate (+ polyprenyl-PP) => ubiquinol (module M00117, complete in this genome):
(1) Chorismate <=> 4-Hydroxybenzoate. 4-Hydroxybenzoate + Pyruvate <=> Chorismate (R01302, EC 4.1.3.40). Catalysed by chorismate lyase: ubiC (N0H69_04895).
(2) 4-Hydroxybenzoate + all-trans-Polyprenyl diphosphate => 4-Hydroxy-3-polyprenylbenzoate. all-trans-Polyprenyl diphosphate + 4-Hydroxybenzoate <=> 4-Hydroxy-3-polyprenylbenzoate + Diphosphate (R05000, EC 2.5.1.39). Catalysed by 4-hydroxybenzoate polyprenyltransferase: ubiA (N0H69_04900).
(3) 4-Hydroxy-3-polyprenylbenzoate => 2-Polyprenylphenol. 2-Polyprenylphenol + CO2 <=> 4-Hydroxy-3-polyprenylbenzoate (R04985, EC 4.1.1.98). Catalysed by 4-hydroxy-3-polyprenylbenzoate decarboxylase: ubiD (N0H69_20585); flavin prenyltransferase: N0H69_10100.
(4) 2-Polyprenylphenol => 2-Polyprenyl-6-hydroxyphenol. 2-Polyprenylphenol + NADPH + H+ + Oxygen <=> 2-Polyprenyl-6-hydroxyphenol + NADP+ + H2O (R08768, EC 1.14.13.240). Catalysed by 2-polyprenylphenol 6-hydroxylase: ubiI (N0H69_07340).
(5) 2-Polyprenyl-6-hydroxyphenol => 2-Polyprenyl-6-methoxyphenol. 2-Polyprenyl-6-hydroxyphenol + S-Adenosyl-L-methionine <=> 2-Polyprenyl-6-methoxyphenol + S-Adenosyl-L-homocysteine (R08769, EC 2.1.1.222). Catalysed by 2-polyprenyl-6-hydroxyphenyl methylase / 3-demethylubiquinone-9 3-methyltransferase: ubiG (N0H69_10440).
(6) 2-Polyprenyl-6-methoxyphenol => 2-Methoxy-6-all-trans-polyprenyl-1,4-benzoquinol. 2-Polyprenyl-6-methoxyphenol + Oxygen <=> 2-Methoxy-6-all-trans-polyprenyl-1,4-benzoquinol + H2O (R12658, EC 1.14.13.-). Catalysed by 2-octaprenyl-6-methoxyphenol hydroxylase: ubiH (N0H69_07335).
(7) 2-Methoxy-6-all-trans-polyprenyl-1,4-benzoquinol => 5-Methoxy-2-methyl-3-(all-trans-polyprenyl)benzene-1,4-diol. S-Adenosyl-L-methionine + 2-Methoxy-6-all-trans-polyprenyl-1,4-benzoquinol <=> S-Adenosyl-L-homocysteine + 5-Methoxy-2-methyl-3-(all-trans-polyprenyl)benzene-1,4-diol (R09737, EC 2.1.1.201). Catalysed by demethylmenaquinone methyltransferase / 2-methoxy-6-polyprenyl-1,4-benzoquinol methylase: ubiE.
(8) 5-Methoxy-2-methyl-3-(all-trans-polyprenyl)benzene-1,4-diol => 3-Demethylubiquinol. 5-Methoxy-2-methyl-3-(all-trans-polyprenyl)benzene-1,4-diol + Reduced acceptor + Oxygen <=> 3-Demethylubiquinol + Acceptor + H2O (R12067, EC 1.14.99.60). Catalysed by 3-demethoxyubiquinol 3-hydroxylase: ubiF (N0H69_18520).
(9) 3-Demethylubiquinol => Ubiquinol. S-Adenosyl-L-methionine + 3-Demethylubiquinol <=> S-Adenosyl-L-homocysteine + Ubiquinol (R12657, EC 2.1.1.64). Catalysed by 2-polyprenyl-6-hydroxyphenyl methylase / 3-demethylubiquinone-9 3-methyltransferase: ubiG.

Ubiquinone biosynthesis, O2-independent, prokaryotes, chorismate (+ polyprenyl-PP) => ubiquinol (module M00989, complete in this genome):
(1) Chorismate <=> 4-Hydroxybenzoate. Reaction R01302 (ubiC), as in step 1 of module M00117.
(2) 4-Hydroxybenzoate + all-trans-Polyprenyl diphosphate => 4-Hydroxy-3-polyprenylbenzoate. Reaction R05000 (ubiA), as in step 2 of module M00117.
(3) 4-Hydroxy-3-polyprenylbenzoate => 2-Polyprenylphenol. Reaction R04985 (ubiD, N0H69_10100), as in step 3 of module M00117.
(4) 2-Polyprenylphenol => 2-Polyprenyl-6-hydroxyphenol. 2-Polyprenylphenol + Prephenate + Acceptor <=> 2-Polyprenyl-6-hydroxyphenol + Phenylpyruvate + CO2 + Reduced acceptor (R13439, EC 1.97.1.15). Catalysed by 2-(all-trans-polyprenyl)phenol 6-hydroxylase (prephenate) UbiU: N0H69_02360; 2-(all-trans-polyprenyl)phenol 6-hydroxylase (prephenate) UbiV: N0H69_02355.
(5) 2-Polyprenyl-6-hydroxyphenol => 2-Polyprenyl-6-methoxyphenol. Reaction R08769 (ubiG), as in step 5 of module M00117.
(6) 2-Polyprenyl-6-methoxyphenol => 2-Methoxy-6-all-trans-polyprenyl-1,4-benzoquinol. 2-Polyprenyl-6-methoxyphenol + Prephenate + Acceptor <=> 2-Methoxy-6-all-trans-polyprenyl-1,4-benzoquinol + Phenylpyruvate + CO2 + Reduced acceptor (R13440, EC 1.97.1.15). Catalysed by 2-(all-trans-polyprenyl)phenol 6-hydroxylase (prephenate) UbiU: N0H69_02360; 2-(all-trans-polyprenyl)phenol 6-hydroxylase (prephenate) UbiV: N0H69_02355.
(7) 2-Methoxy-6-all-trans-polyprenyl-1,4-benzoquinol => 5-Methoxy-2-methyl-3-(all-trans-polyprenyl)benzene-1,4-diol. Reaction R09737 (ubiE), as in step 7 of module M00117.
(8) 5-Methoxy-2-methyl-3-(all-trans-polyprenyl)benzene-1,4-diol => 3-Demethylubiquinol. 5-Methoxy-2-methyl-3-(all-trans-polyprenyl)benzene-1,4-diol + Prephenate + Acceptor <=> 3-Demethylubiquinol + Phenylpyruvate + CO2 + Reduced acceptor (R13441, EC 1.97.1.15). Catalysed by 2-(all-trans-polyprenyl)phenol 6-hydroxylase (prephenate) UbiU: N0H69_02360; 2-(all-trans-polyprenyl)phenol 6-hydroxylase (prephenate) UbiV: N0H69_02355.
(9) 3-Demethylubiquinol => Ubiquinol. Reaction R12657 (ubiG), as in step 9 of module M00117.

Further reactions:
  Phylloquinone => Phylloquinol. Phylloquinone + NADH + H+ <=> Phylloquinol + NAD+ (R03816, EC 1.6.5.2). Catalysed by NAD(P)H dehydrogenase (quinone): wrbA (N0H69_16105); NAD(P)H dehydrogenase (quinone): N0H69_12120.
  Links 2-Polyprenyl-3-methyl-6-methoxy-1,4-benzoquinone and 2-Polyprenyl-3-methyl-5-hydroxy-6-methoxy-1,4-benzoquinone. 2-Polyprenyl-3-methyl-6-methoxy-1,4-benzoquinone + Reduced acceptor + Oxygen <=> 2-Polyprenyl-3-methyl-5-hydroxy-6-methoxy-1,4-benzoquinone + Acceptor + H2O (R08775, EC 1.14.13.-). Catalysed by 3-demethoxyubiquinol 3-hydroxylase: ubiF.
  Menaquinone => Menaquinol. Menaquinone + H+ + NADH <=> Menaquinol + NAD+ (R02964, EC 1.6.5.2). Catalysed by NAD(P)H dehydrogenase (quinone): wrbA; NAD(P)H dehydrogenase (quinone): N0H69_12120.
  2-Polyprenyl-6-methoxyphenol + Oxygen <=> 2-Polyprenyl-6-methoxy-1,4-benzoquinone + H2O (R08773, EC 1.14.13.-). Catalysed by 2-octaprenyl-6-methoxyphenol hydroxylase: ubiH.
  2-Polyprenyl-6-methoxy-1,4-benzoquinone + S-Adenosyl-L-methionine <=> 2-Polyprenyl-3-methyl-6-methoxy-1,4-benzoquinone + S-Adenosyl-L-homocysteine (R08774). Catalysed by demethylmenaquinone methyltransferase / 2-methoxy-6-polyprenyl-1,4-benzoquinol methylase: ubiE.

Other genes on the map:
  N0H69_02365: SCP2 domain-containing protein [K24843]

Modules complete in this genome:
  Menaquinone biosynthesis, chorismate (+ polyprenyl-PP) => menaquinol (M00116)
  Ubiquinone biosynthesis, prokaryotes, chorismate (+ polyprenyl-PP) => ubiquinol (M00117)
  Ubiquinone biosynthesis, O2-independent, prokaryotes, chorismate (+ polyprenyl-PP) => ubiquinol (M00989)
